# BGIOSGA009241 targets

Organism: Oryza sativa Indica Group
Source: PlantRegMap
Method: promoter scan with the factor's binding motif, no further support

Genes with the motif in their promoter (598):
BGIOSGA000051, BGIOSGA000087, BGIOSGA000131, BGIOSGA000256, BGIOSGA000257, BGIOSGA000279, BGIOSGA000497, BGIOSGA000548, BGIOSGA000690, BGIOSGA000850, BGIOSGA000899, BGIOSGA001020, BGIOSGA001208, BGIOSGA001240, BGIOSGA001309, BGIOSGA001356, BGIOSGA001397, BGIOSGA001409, BGIOSGA001430, BGIOSGA001452, BGIOSGA001492, BGIOSGA001542, BGIOSGA001560, BGIOSGA001628, BGIOSGA001790,
BGIOSGA001879, BGIOSGA001884, BGIOSGA001958, BGIOSGA002006, BGIOSGA002008, BGIOSGA002060, BGIOSGA002099, BGIOSGA002112, BGIOSGA002241, BGIOSGA002382, BGIOSGA002403, BGIOSGA002455, BGIOSGA002591, BGIOSGA002603, BGIOSGA002652, BGIOSGA002776, BGIOSGA002888, BGIOSGA002891, BGIOSGA002892, BGIOSGA002909, BGIOSGA002947, BGIOSGA002949, BGIOSGA002989, BGIOSGA003241, BGIOSGA003294,
BGIOSGA003315, BGIOSGA003391, BGIOSGA003422, BGIOSGA003492, BGIOSGA003495, BGIOSGA003573, BGIOSGA003597, BGIOSGA003639, BGIOSGA004033, BGIOSGA004034, BGIOSGA004169, BGIOSGA004294, BGIOSGA004524, BGIOSGA004531, BGIOSGA004547, BGIOSGA004548, BGIOSGA004726, BGIOSGA004743, BGIOSGA004813, BGIOSGA004838, BGIOSGA004976, BGIOSGA004982, BGIOSGA005148, BGIOSGA005179, BGIOSGA005187,
BGIOSGA005269, BGIOSGA005292, BGIOSGA005335, BGIOSGA005337, BGIOSGA005342, BGIOSGA005374, BGIOSGA005470, BGIOSGA005493, BGIOSGA005543, BGIOSGA005618, BGIOSGA005658, BGIOSGA005746, BGIOSGA005796, BGIOSGA005941, BGIOSGA005944, BGIOSGA005964, BGIOSGA006016, BGIOSGA006099, BGIOSGA006123, BGIOSGA006142, BGIOSGA006196, BGIOSGA006199, BGIOSGA006213, BGIOSGA006359, BGIOSGA006430,
BGIOSGA006523, BGIOSGA006594, BGIOSGA006627, BGIOSGA006665, BGIOSGA006715, BGIOSGA006935, BGIOSGA007052, BGIOSGA007078, BGIOSGA007338, BGIOSGA007419, BGIOSGA007547, BGIOSGA007650, BGIOSGA007718, BGIOSGA007817, BGIOSGA007864, BGIOSGA008000, BGIOSGA008022, BGIOSGA008146, BGIOSGA008169, BGIOSGA008309, BGIOSGA008316, BGIOSGA008385, BGIOSGA008398, BGIOSGA008496, BGIOSGA008500,
BGIOSGA008545, BGIOSGA008620, BGIOSGA008669, BGIOSGA008675, BGIOSGA008714, BGIOSGA008773, BGIOSGA008925, BGIOSGA009088, BGIOSGA009097, BGIOSGA009116, BGIOSGA009134, BGIOSGA009165, BGIOSGA009314, BGIOSGA009333, BGIOSGA009493, BGIOSGA009604, BGIOSGA009633, BGIOSGA009716, BGIOSGA009718, BGIOSGA009756, BGIOSGA009904, BGIOSGA009954, BGIOSGA009957, BGIOSGA009993, BGIOSGA010177,
BGIOSGA010375, BGIOSGA010414, BGIOSGA010444, BGIOSGA010487, BGIOSGA010500, BGIOSGA010570, BGIOSGA010644, BGIOSGA010668, BGIOSGA010694, BGIOSGA010755, BGIOSGA010848, BGIOSGA010887, BGIOSGA010966, BGIOSGA010985, BGIOSGA011009, BGIOSGA011039, BGIOSGA011119, BGIOSGA011264, BGIOSGA011534, BGIOSGA011574, BGIOSGA011588, BGIOSGA011619, BGIOSGA011651, BGIOSGA011695, BGIOSGA011721,
BGIOSGA011809, BGIOSGA011822, BGIOSGA011918, BGIOSGA011965, BGIOSGA011994, BGIOSGA012084, BGIOSGA012105, BGIOSGA012187, BGIOSGA012207, BGIOSGA012378, BGIOSGA012503, BGIOSGA012517, BGIOSGA012677, BGIOSGA012816, BGIOSGA012925, BGIOSGA012941, BGIOSGA012952, BGIOSGA013015, BGIOSGA013095, BGIOSGA013225, BGIOSGA013336, BGIOSGA013351, BGIOSGA013355, BGIOSGA013509, BGIOSGA013554,
BGIOSGA013644, BGIOSGA013867, BGIOSGA013869, BGIOSGA013870, BGIOSGA013877, BGIOSGA013930, BGIOSGA013957, BGIOSGA014137, BGIOSGA014226, BGIOSGA014228, BGIOSGA014329, BGIOSGA014516, BGIOSGA014653, BGIOSGA014677, BGIOSGA014791, BGIOSGA014795, BGIOSGA014828, BGIOSGA014946, BGIOSGA015074, BGIOSGA015080, BGIOSGA015089, BGIOSGA015100, BGIOSGA015185, BGIOSGA015244, BGIOSGA015282,
BGIOSGA015320, BGIOSGA015339, BGIOSGA015352, BGIOSGA015458, BGIOSGA015505, BGIOSGA015572, BGIOSGA015691, BGIOSGA015750, BGIOSGA015751, BGIOSGA015833, BGIOSGA015877, BGIOSGA015929, BGIOSGA016097, BGIOSGA016103, BGIOSGA016124, BGIOSGA016276, BGIOSGA016400, BGIOSGA016670, BGIOSGA016707, BGIOSGA016708, BGIOSGA016830, BGIOSGA017084, BGIOSGA017142, BGIOSGA017195, BGIOSGA017211,
BGIOSGA017292, BGIOSGA017392, BGIOSGA017396, BGIOSGA017434, BGIOSGA017449, BGIOSGA017487, BGIOSGA017522, BGIOSGA017536, BGIOSGA017600, BGIOSGA017637, BGIOSGA017638, BGIOSGA017756, BGIOSGA017785, BGIOSGA017948, BGIOSGA018063, BGIOSGA018086, BGIOSGA018088, BGIOSGA018185, BGIOSGA018275, BGIOSGA018372, BGIOSGA018402, BGIOSGA018425, BGIOSGA018586, BGIOSGA018847, BGIOSGA018889,
BGIOSGA018911, BGIOSGA018981, BGIOSGA018991, BGIOSGA019022, BGIOSGA019110, BGIOSGA019188, BGIOSGA019354, BGIOSGA019380, BGIOSGA019437, BGIOSGA019550, BGIOSGA019772, BGIOSGA019826, BGIOSGA019869, BGIOSGA020097, BGIOSGA020102, BGIOSGA020157, BGIOSGA020199, BGIOSGA020255, BGIOSGA020403, BGIOSGA020470, BGIOSGA020515, BGIOSGA020564, BGIOSGA020571, BGIOSGA020665, BGIOSGA020696,
BGIOSGA020701, BGIOSGA020715, BGIOSGA020762, BGIOSGA020781, BGIOSGA020816, BGIOSGA020909, BGIOSGA020914, BGIOSGA020923, BGIOSGA021067, BGIOSGA021129, BGIOSGA021265, BGIOSGA021450, BGIOSGA021693, BGIOSGA021750, BGIOSGA021959, BGIOSGA022036, BGIOSGA022069, BGIOSGA022077, BGIOSGA022097, BGIOSGA022113, BGIOSGA022146, BGIOSGA022148, BGIOSGA022242, BGIOSGA022279, BGIOSGA022380,
BGIOSGA022441, BGIOSGA022471, BGIOSGA022503, BGIOSGA022535, BGIOSGA022559, BGIOSGA022574, BGIOSGA022580, BGIOSGA022687, BGIOSGA022819, BGIOSGA022943, BGIOSGA023063, BGIOSGA023147, BGIOSGA023199, BGIOSGA023563, BGIOSGA023571, BGIOSGA023654, BGIOSGA023711, BGIOSGA024117, BGIOSGA024188, BGIOSGA024204, BGIOSGA024215, BGIOSGA024300, BGIOSGA024420, BGIOSGA024422, BGIOSGA024445,
BGIOSGA024472, BGIOSGA024512, BGIOSGA024637, BGIOSGA024880, BGIOSGA024944, BGIOSGA025034, BGIOSGA025075, BGIOSGA025190, BGIOSGA025287, BGIOSGA025318, BGIOSGA025419, BGIOSGA025425, BGIOSGA025477, BGIOSGA025488, BGIOSGA025502, BGIOSGA025578, BGIOSGA025598, BGIOSGA025985, BGIOSGA026007, BGIOSGA026051, BGIOSGA026062, BGIOSGA026083, BGIOSGA026271, BGIOSGA026437, BGIOSGA026513,
BGIOSGA026516, BGIOSGA026630, BGIOSGA026887, BGIOSGA026953, BGIOSGA027015, BGIOSGA027045, BGIOSGA027160, BGIOSGA027331, BGIOSGA027360, BGIOSGA027362, BGIOSGA027364, BGIOSGA027384, BGIOSGA027540, BGIOSGA027542, BGIOSGA027550, BGIOSGA027571, BGIOSGA027696, BGIOSGA027721, BGIOSGA027749, BGIOSGA027764, BGIOSGA027794, BGIOSGA027798, BGIOSGA027799, BGIOSGA027880, BGIOSGA027965,
BGIOSGA028031, BGIOSGA028108, BGIOSGA028187, BGIOSGA028379, BGIOSGA028430, BGIOSGA028555, BGIOSGA028587, BGIOSGA028589, BGIOSGA028615, BGIOSGA028785, BGIOSGA028826, BGIOSGA028854, BGIOSGA028855, BGIOSGA028913, BGIOSGA028960, BGIOSGA029071, BGIOSGA029119, BGIOSGA029138, BGIOSGA029141, BGIOSGA029149, BGIOSGA029158, BGIOSGA029164, BGIOSGA029265, BGIOSGA029282, BGIOSGA029300,
BGIOSGA029307, BGIOSGA029504, BGIOSGA029553, BGIOSGA030028, BGIOSGA030038, BGIOSGA030124, BGIOSGA030168, BGIOSGA030192, BGIOSGA030235, BGIOSGA030249, BGIOSGA030320, BGIOSGA030327, BGIOSGA030399, BGIOSGA030426, BGIOSGA030486, BGIOSGA030497, BGIOSGA030534, BGIOSGA030603, BGIOSGA030612, BGIOSGA030624, BGIOSGA030710, BGIOSGA030737, BGIOSGA030849, BGIOSGA030883, BGIOSGA030912,
BGIOSGA030913, BGIOSGA031060, BGIOSGA031088, BGIOSGA031133, BGIOSGA031229, BGIOSGA031249, BGIOSGA031349, BGIOSGA031355, BGIOSGA031682, BGIOSGA031866, BGIOSGA031976, BGIOSGA031995, BGIOSGA032087, BGIOSGA032184, BGIOSGA032209, BGIOSGA032236, BGIOSGA032287, BGIOSGA032370, BGIOSGA032378, BGIOSGA032380, BGIOSGA032390, BGIOSGA032423, BGIOSGA032424, BGIOSGA032481, BGIOSGA032555,
BGIOSGA032593, BGIOSGA032628, BGIOSGA032665, BGIOSGA032756, BGIOSGA032831, BGIOSGA032889, BGIOSGA032988, BGIOSGA032999, BGIOSGA033278, BGIOSGA033312, BGIOSGA033400, BGIOSGA033422, BGIOSGA033462, BGIOSGA033511, BGIOSGA033579, BGIOSGA033662, BGIOSGA033758, BGIOSGA033803, BGIOSGA033839, BGIOSGA033969, BGIOSGA033975, BGIOSGA033995, BGIOSGA033997, BGIOSGA034000, BGIOSGA034207,
BGIOSGA034238, BGIOSGA034246, BGIOSGA034251, BGIOSGA034262, BGIOSGA034278, BGIOSGA034291, BGIOSGA034483, BGIOSGA034506, BGIOSGA034546, BGIOSGA034564, BGIOSGA034571, BGIOSGA034726, BGIOSGA034734, BGIOSGA034798, BGIOSGA034870, BGIOSGA034871, BGIOSGA035044, BGIOSGA035046, BGIOSGA035214, BGIOSGA035231, BGIOSGA035255, BGIOSGA035353, BGIOSGA035440, BGIOSGA035449, BGIOSGA035451,
BGIOSGA035460, BGIOSGA035467, BGIOSGA035505, BGIOSGA035821, BGIOSGA035829, BGIOSGA035843, BGIOSGA035915, BGIOSGA035935, BGIOSGA035985, BGIOSGA035991, BGIOSGA036010, BGIOSGA036034, BGIOSGA036037, BGIOSGA036059, BGIOSGA036142, BGIOSGA036294, BGIOSGA036300, BGIOSGA036334, BGIOSGA036380, BGIOSGA036394, BGIOSGA036556, BGIOSGA036557, BGIOSGA036575, BGIOSGA036595, BGIOSGA036615,
BGIOSGA036686, BGIOSGA036748, BGIOSGA036776, BGIOSGA036784, BGIOSGA036810, BGIOSGA036830, BGIOSGA036919, BGIOSGA036931, BGIOSGA036941, BGIOSGA037002, BGIOSGA037092, BGIOSGA037096, BGIOSGA037102, BGIOSGA037233, BGIOSGA037344, BGIOSGA037376, BGIOSGA037532, BGIOSGA037632, BGIOSGA037702, BGIOSGA037768, BGIOSGA037780, BGIOSGA037820, BGIOSGA037828, BGIOSGA037845, BGIOSGA037916,
BGIOSGA037932, BGIOSGA038042, BGIOSGA038052, BGIOSGA038127, BGIOSGA038164, BGIOSGA038230, BGIOSGA038236, BGIOSGA038238, BGIOSGA038414, BGIOSGA038528, BGIOSGA038600, BGIOSGA038610, BGIOSGA038680, BGIOSGA038712, BGIOSGA038860, BGIOSGA039193, BGIOSGA039583, BGIOSGA039685, BGIOSGA039809, BGIOSGA040457, BGIOSGA040498, BGIOSGA040502, BGIOSGA040694
